Pathway: Biosynthesis of siderophore group nonribosomal peptides - Clostridium sporogenes
KEGG pathway cld01053
Organism: Clostridium sporogenes (Prokaryotes > Bacteria > Clostridia > Clostridium)
Genes are placed on KEGG's reference pathway by orthology. The organism may not use every step.
Class: Metabolism > Metabolism of terpenoids and polyketides

Reactions:
* Isochorismate => Salicylate. Isochorismate <=> Salicylate + Pyruvate (R06602, EC 4.2.99.21). Catalysed by salicylate synthetase: mbtI (CLSPO_c20050).

Other genes on the map:
* CLSPO_c23060: Non-ribosomal peptide synthetase module [K12240; EC 6.2.1.69]
* dhbE (CLSPO_c23090): 2,3-dihydroxybenzoate-AMP ligase DhbE [K04783; EC 6.3.2.-]
